1891094.4 (emmamglass/ProbioticsAndWomensHealth): Ethylbenzene degradation
Organism: Pandoraea fibrosis
6 reactions and 7 genes.
The model file names no subsystems; reactions are grouped by the subsystem or pathway that their identifiers have in BiGG, VMH, KEGG or MetaCyc, so a group may be only a fragment of its pathway.
The model names genes by KEGG entries, such as pfib:PI93_006150. These are probably homologs, not this organism's own genes.

- Benzoyl acetyl-CoA + CoA ⇌ Benzoyl-CoA + Acetyl-CoA in the cytosol. R05506 (EC 2.3.1.-, 2.3.1.16), encoded by pfib:PI93_006150 or pfib:PI93_004015 or pfib:PI93_003385 or pfib:PI93_015415.
- Ethylenzene + NADH + O2 + H+ → cis-1,2-Dihydro-3-ethylcatechol + NAD in the cytosol. rxn03740 (EC 1.14.12.-), encoded by cuh:BJN34_26385.
- Ethylenzene → Styrene + 2 H+ in the cytosol. rxn03724 (EC 1.14.12.12), encoded by pfib:PI93_008720 or pfib:PI93_008705.
- NADH + O2 + H+ + Ethylenzene → (S)-1-Phenylethanol + H2O + NAD in the cytosol. rxn11656 (EC 1.14.12.12), encoded by pfib:PI93_008720 or pfib:PI93_008705.
- NADH + O2 + H+ + (S)-1-Phenylethanol → Acetophenone + 2 H2O + NAD in the cytosol. rxn11657 (EC 1.14.12.12), encoded by pfib:PI93_008720 or pfib:PI93_008705.
- O2 + 2 Acetophenone → 2 2-Hydroxyacetophenone in the cytosol. rxn03727 (EC 1.14.12.12), encoded by pfib:PI93_008720 or pfib:PI93_008705.